A KEGG organism pathway
Organism: Isosphaera pallida (Prokaryotes > Bacteria > Planctomycetota > Isosphaera)
The steps and any description are KEGG's general ones. This genome's genes are matched to them by orthology.

## Reaction sequence 1 (genes listed for only part of it)
1. 5-Phospho-alpha-D-ribose 1-diphosphate <=> 1-(5-Phospho-D-ribosyl)-ATP. 1-(5-Phospho-D-ribosyl)-ATP + Diphosphate <=> ATP + 5-Phospho-alpha-D-ribose 1-diphosphate (R01071, EC 2.4.2.17). Catalysed by ATP phosphoribosyltransferase: Isop_0473.
2. 1-(5-Phospho-D-ribosyl)-ATP => Phosphoribosyl-AMP. 1-(5-Phospho-D-ribosyl)-ATP + H2O <=> Phosphoribosyl-AMP + Diphosphate (R04035, EC 3.6.1.31). Catalysed by phosphoribosyl-ATP pyrophosphohydrolase: Isop_2257.
3. Phosphoribosyl-AMP => 5-(5-Phospho-D-ribosylaminoformimino)-1-(5-phosphoribosyl)-imidazole-4-carboxamide. Phosphoribosyl-AMP + H2O <=> 5-(5-Phospho-D-ribosylaminoformimino)-1-(5-phosphoribosyl)-imidazole-4-carboxamide (R04037, EC 3.5.4.19). Catalysed by phosphoribosyl-AMP cyclohydrolase: Isop_1717, Isop_0210.
4. 5-(5-Phospho-D-ribosylaminoformimino)-1-(5-phosphoribosyl)-imidazole-4-carboxamide <=> N-(5'-Phospho-D-1'-ribulosylformimino)-5-amino-1-(5''-phospho-D-ribosyl)-4-imidazolecarboxamide (R04640, EC 5.3.1.16). Catalysed by phosphoribosylformimino-5-aminoimidazole carboxamide ribotide isomerase: Isop_3531, Isop_1885.
5. N-(5'-Phospho-D-1'-ribulosylformimino)-5-amino-1-(5''-phospho-D-ribosyl)-4-imidazolecarboxamide => D-erythro-1-(Imidazol-4-yl)glycerol 3-phosphate. N-(5'-Phospho-D-1'-ribulosylformimino)-5-amino-1-(5''-phospho-D-ribosyl)-4-imidazolecarboxamide + L-Glutamine <=> D-erythro-1-(Imidazol-4-yl)glycerol 3-phosphate + 1-(5'-Phosphoribosyl)-5-amino-4-imidazolecarboxamide + L-Glutamate (R04558, EC 4.3.2.10). Catalysed by imidazole glycerol-phosphate synthase subunit HisF: Isop_1020; imidazole glycerol-phosphate synthase subunit HisH: Isop_1884.
6. D-erythro-1-(Imidazol-4-yl)glycerol 3-phosphate => 3-(Imidazol-4-yl)-2-oxopropyl phosphate. D-erythro-1-(Imidazol-4-yl)glycerol 3-phosphate <=> 3-(Imidazol-4-yl)-2-oxopropyl phosphate + H2O (R03457, EC 4.2.1.19). Catalysed by imidazoleglycerol-phosphate dehydratase: Isop_3605.
7. 3-(Imidazol-4-yl)-2-oxopropyl phosphate <=> L-Histidinol phosphate. L-Histidinol phosphate + 2-Oxoglutarate <=> 3-(Imidazol-4-yl)-2-oxopropyl phosphate + L-Glutamate (R03243, EC 2.6.1.9). Catalysed by histidinol-phosphate aminotransferase: Isop_3604.
8. L-Histidinol phosphate => L-Histidinol. Reaction R03013. No gene is listed for this step.
9. L-Histidinol => L-Histidinal. L-Histidinol + NAD+ <=> L-Histidinal + NADH + H+ (R03012, EC 1.1.1.23). Catalysed by histidinol dehydrogenase: Isop_3602.
10. L-Histidinal => L-Histidine. L-Histidinal + H2O + NAD+ <=> L-Histidine + NADH + H+ (R01163, EC 1.1.1.23). Catalysed by histidinol dehydrogenase: Isop_3602.

## Further reactions
- L-Histidine => Hercynine. L-Histidine + 3 S-Adenosyl-L-methionine + H+ <=> Hercynine + 3 S-Adenosyl-L-homocysteine (R01169, EC 2.1.1.44). Catalysed by L-histidine Nalpha-methyltransferase: Isop_1456.
- Imidazole-4-acetaldehyde => Imidazole-4-acetate. Imidazole-4-acetaldehyde + NAD+ + H2O <=> Imidazole-4-acetate + NADH + H+ (R04065, EC 1.2.1.3). Catalysed by aldehyde dehydrogenase (NAD+): Isop_1288.

This pathway is Histidine metabolism - Isosphaera pallida.
KEGG pathway ipa00340
Class: Metabolism > Amino acid metabolism
